3',5'-cyclic AMP degradation in Acromyrmex echinatior

Class: Purine metabolism. Proteins placed by automatic annotation (unreviewed entries).

Other members. Genes: G5I_08476 (F4WRM3)
